Target: SDHC
Organism: Homo sapiens
Evidence: text mining, prediction, high-throughput screens or automatic expansion of pathway diagrams; not curated as such by hand
Identifier: Q99643
Protein name: Succinate dehydrogenase cytochrome b560 subunit, mitochondrial

Text-mined or predicted regulation:
- EGR2 (E3 SUMO-protein ligase EGR2) induces transcription of SDHC [ExTRI; PMID 19487693]
- NFKBIB (NF-kappa-B inhibitor beta) induces transcription of SDHC [ExTRI; PMID 15517870]
- NFYA (Nuclear transcription factor Y subunit alpha) induces transcription of SDHC [GEREDB; PMID 8195189]
- Transcription factors without a cited paper, each regulates transcription of SDHC: CEBPA, ETS1, MITF, TFAP2C [PAZAR, DoRothEA confidence D]; CTCF [ARACNe-GTEx, PAZAR, DoRothEA confidence D]; FOXJ2 [ReMap, DoRothEA confidence D]